Organism: Chelydra serpentina. Proteins placed by automatic annotation (unreviewed entries).

Member: tRNA (guanine(46)-N(7))-methyltransferase (EC 2.1.1.33). Genes: METTL1 (A0A8C3SBU4)
  guanosine(46) in tRNA + S-adenosyl-L-methionine = N(7)-methylguanosine(46) in tRNA + S-adenosyl-L-homocysteine [RHEA:42708]
Other members. Genes: ENSCSRG00000017661.1 (A0A8C3T6H6)

Pathway: N(7)-methylguanine-tRNA biosynthesis (trna modification) in Chelydra serpentina.
